Pathway: Folate transport and metabolism - Propioniciclava sp. MC1595
KEGG pathway brt04981
Organism: Propioniciclava sp. MC1595 (Prokaryotes > Bacteria > Actinomycetota > Propioniciclava)
The steps and any description are KEGG's general ones. This genome's genes are matched to them by orthology.
Class: Organismal Systems > Digestive system

[Genes]
- J4N02_13310: 5-formyltetrahydrofolate cyclo-ligase [K01934; EC 6.3.3.2]
- J4N02_11400: dihydrofolate reductase [K00287; EC 1.5.1.3]
- J4N02_13695: glycine hydroxymethyltransferase [K00600; EC 2.1.2.1]
- J4N02_11415: thymidylate synthase [K00560; EC 2.1.1.45]
- metH (J4N02_08515): methionine synthase [K00548; EC 2.1.1.13]
